Ubiquinone and other terpenoid-quinone biosynthesis in Serratia odorifera DSM 4582
Subsystem of AGORA2 Serratia odorifera DSM 4582, a genome-scale metabolic model of Serratia odorifera DSM 4582, version 2.01. It holds 22 reactions and 15 genes.

- 2-Octaprenyl-3-methyl-6-methoxy-1,4-benzoquinone + NADPH + O2 -> H2O + NADP+ + 2-Octaprenyl-3-methyl-5-hydroxy-6-methoxy-1,4-benzoquinone in the cytosol. oxidoreductase (EC 1.14.13.-), encoded by HMPREF0758_RS23010. MetaNetX MNXR60025.
- S-Adenosyl-L-methionine + 2-Octaprenyl-3-methyl-5-hydroxy-6-methoxy-1,4-benzoquinone <-> S-Adenosyl-L-homocysteine + Ubiquinone-8 in the cytosol. 3-demethylubiquinone-9 3-o-methyltransferase (EC 2.1.1.64), encoded by HMPREF0758_RS13365. MetaNetX MNXR85363.
- chorismate -> 4-hydroxybenzoate + Pyruvate in the cytosol. Chorismate pyruvate lyase (EC 4.1.3.40), encoded by HMPREF0758_RS08085. MetaNetX MNXR1161.
- 4-hydroxybenzoate + all-trans-Octaprenyl diphosphate -> 3-Octaprenyl-4-hydroxybenzoate + Diphosphate in the cytosol. Hydroxybenzoate octaprenyltransferase (EC 2.5.1.39), encoded by HMPREF0758_RS08090. MetaNetX MNXR55621.
- 3-Octaprenyl-4-hydroxybenzoate + H+ -> 2-Octaprenylphenol + CO2 in the cytosol. Octaprenyl-hydroxybenzoate decarboxylase (EC 4.1.1.-), encoded by HMPREF0758_RS07755 or HMPREF0758_RS13070. MetaNetX MNXR3978.
- 2-Octaprenylphenol + H+ + NADPH + O2 -> 2-Octaprenyl-6-hydroxyphenol + H2O + NADP+ in the cytosol. R04987 (EC 1.14.13.-), encoded by HMPREF0758_RS07725. MetaNetX MNXR15867.
- 2-Octaprenyl-6-hydroxyphenol + S-Adenosyl-L-methionine -> 2-Octaprenyl-6-methoxyphenol + S-Adenosyl-L-homocysteine + H+ in the cytosol. 2-octaprenyl-6-hydroxyphenol methylase (EC 2.1.1.222, 2.1.1.64), encoded by HMPREF0758_RS13365. MetaNetX MNXR3953.
- 2-Octaprenyl-6-methoxyphenol + O2 -> 2-Octaprenyl-6-methoxy-1,4-benzoquinone + H2O in the cytosol. 2-octaprenyl-6-methoxyphenol hydroxylase (EC 1.14.13.-), encoded by HMPREF0758_RS10470. MetaNetX MNXR80794.
- 2-Octaprenyl-6-methoxyphenol + 2 ATP + 3 H2O + NAD+ -> 2-Octaprenyl-6-methoxy-1,4-benzoquinol + 2 ADP + 3 H+ + NADH + 2 phosphate in the cytosol. 2-octaprenyl-6-methoxyphenol hydroxylase (anaerobic) (EC 1.14.13.-), no gene assigned.
- 2-Octaprenyl-6-methoxy-1,4-benzoquinol + S-Adenosyl-L-methionine -> 2-Octaprenyl-3-methyl-6-methoxy- 1,4-benzoquinol + S-Adenosyl-L-homocysteine + H+ in the cytosol. 2-Octaprenyl-6-methoxy-benzoquinol methylase (EC 2.1.1.201), no gene assigned. MetaNetX MNXR69584.
- 2-Octaprenyl-3-methyl-6-methoxy- 1,4-benzoquinol + 2 ATP + 3 H2O + NAD+ -> 2-Octaprenyl-3-methyl-5-hydroxy-6-methoxy-1,4-benzoquinol + 2 ADP + 3 H+ + NADH + 2 phosphate in the cytosol. 2-Octaprenyl-3-methyl-6-methoxy-1,4-benzoquinol hydroxylase (anaerobic) (EC 1.14.13.-), no gene assigned. MetaNetX MNXR69587.
- 2-Octaprenyl-3-methyl-5-hydroxy-6-methoxy-1,4-benzoquinol + S-Adenosyl-L-methionine -> S-Adenosyl-L-homocysteine + H+ + Ubiquinol-8 in the cytosol. 3-Dimethylubiquinonol 3-methyltransferase (EC 2.1.1.64), no gene assigned. MetaNetX MNXR1632.
- 2-Octaprenylphenol + 2 ATP + 3 H2O + NAD+ -> 2-Octaprenyl-6-hydroxyphenol + 2 ADP + 3 H+ + NADH + 2 phosphate in the cytosol. 2-Octaprenylphenol hydroxylase (anaerobic), no gene assigned. MetaNetX MNXR3981.
- chorismate <-> Isochorismate in the cytosol. isochorismate synthase (EC 5.4.99.6), encoded by HMPREF0758_RS13300 or HMPREF0758_RS12655 or HMPREF0758_RS13300. MetaNetX MNXR3070.
- 2-Oxoglutarate + H+ + Isochorismate -> 2-Succinyl-5-enolpyruvyl-6-hydroxy-3-cyclohexene-1-carboxylate + CO2 in the cytosol. 2-succinyl-5-enolpyruvyl-6-hydroxy-3-cyclohexene-1-carboxylic-acid synthase (EC 2.2.1.9), encoded by HMPREF0758_RS13305. MetaNetX MNXR57284.
- 2-Succinyl-5-enolpyruvyl-6-hydroxy-3-cyclohexene-1-carboxylate -> 2-Succinyl-6-hydroxy-2,4-cyclohexadiene-1-carboxylate + Pyruvate in the cytosol. 2-succinyl-6-hydroxy-2,4-cyclohexadiene-1-carboxylate synthase (EC 4.2.99.20), encoded by HMPREF0758_RS13310. MetaNetX MNXR57288.
- 2-Succinyl-6-hydroxy-2,4-cyclohexadiene-1-carboxylate -> H2O + o-Succinylbenzoate in the cytosol. O-succinylbenzoate-CoA synthase (EC 4.2.1.-), encoded by HMPREF0758_RS13320. MetaNetX MNXR4945.
- ATP + CoA + o-Succinylbenzoate -> AMP + Diphosphate + O-Succinylbenzoyl-CoA in the cytosol. o-succinylbenzoate-CoA ligase (EC 6.2.1.26), encoded by HMPREF0758_RS13325. MetaNetX MNXR4944.
- H+ + O-Succinylbenzoyl-CoA -> 1,4-Dihydroxy-2-naphthoyl-CoA + H2O in the cytosol. 1,4-dihydroxy-2-naphthoyl-CoA synthase, encoded by HMPREF0758_RS13315.
- O-Succinylbenzoyl-CoA -> CoA + 1,4-Dihydroxy-2-naphthoate in the cytosol. naphthoate synthase (EC 4.1.3.36), encoded by HMPREF0758_RS13315. MetaNetX MNXR3857.
- 1,4-Dihydroxy-2-naphthoate + H+ + all-trans-Octaprenyl diphosphate -> 2-Demethylmenaquinol 8 + CO2 + Diphosphate in the cytosol. 1,4-dihydroxy-2-naphthoate octaprenyltransferase (EC 2.5.1.74), no gene assigned. MetaNetX MNXR55224.
- 2-Demethylmenaquinol 8 + S-Adenosyl-L-methionine -> S-Adenosyl-L-homocysteine + H+ + Menaquinol 8 in the cytosol. S-adenosylmethione:2-demthylmenaquinole methyltransferase (menaquinone 8) (EC 2.1.1.163), no gene assigned. MetaNetX MNXR710.